Organism: Bipolaris sorokiniana ND90Pr. Proteins placed by automatic annotation (unreviewed entries).

Sub-pathway: acetoacetate and fumarate from L-phenylalanine
Step 6 of 6: fumarylacetoacetase (EC 3.7.1.2). Genes: COCSADRAFT_192593 (M2S3H1), COCSADRAFT_35879 (M2TAI9)
  4-fumarylacetoacetate + H2O = acetoacetate + fumarate + H(+) [RHEA:10244]

Not placed at a step:
Other members. Genes: COCSADRAFT_246536 (M2QXU6), COCSADRAFT_202103 (M2R3D9), COCSADRAFT_119584 (M2SKJ2), COCSADRAFT_41925 (M2SNW5)

Pathway: L-phenylalanine degradation (amino-acid degradation) in Bipolaris sorokiniana ND90Pr.
